Selenocysteinyl-tRNA(Sec) biosynthesis in Frateuria aurantia DSM 6220

Class: Aminoacyl-tRNA biosynthesis. Proteins placed by automatic annotation (unreviewed entries).

Sub-pathway: L-seryl-tRNA(Sec) from L-serine and tRNA(Sec)
Step 1 of 1: serine--tRNA ligase (EC 6.1.1.11). Genes: serS (Fraau_2305, H8L5L9)
  tRNA(Sec) + L-serine + ATP = L-seryl-tRNA(Sec) + AMP + diphosphate + H(+) [RHEA:42580]
  tRNA(Ser) + L-serine + ATP = L-seryl-tRNA(Ser) + AMP + diphosphate + H(+) [RHEA:12292]
